Organism: Chryseotalea sanaruensis. Proteins placed by automatic annotation (unreviewed entries).

Sub-pathway: AMP from ADP
Step 1 of 1: adenylate kinase (EC 2.7.4.3). Genes: adk (SanaruYs_24130, A0A401UBB3)
  AMP + ATP = 2 ADP [RHEA:12973]

Sub-pathway: AMP from adenine
Step 1 of 1: adenine phosphoribosyltransferase (EC 2.4.2.7). Genes: apt (SanaruYs_31050, A0A401UD97)
  AMP + diphosphate = 5-phospho-alpha-D-ribose 1-diphosphate + adenine [RHEA:16609]

Pathway: AMP biosynthesis via salvage pathway (purine metabolism) in Chryseotalea sanaruensis.
